5-phospho-alpha-D-ribose 1-diphosphate biosynthesis in Burkholderia puraquae

Class: Metabolic intermediate biosynthesis. Proteins placed by automatic annotation (unreviewed entries).

Sub-pathway: 5-phospho-alpha-D-ribose 1-diphosphate from D-ribose 5-phosphate (route I)
Step 1 of 1: ribose-phosphate diphosphokinase (EC 2.7.6.1). Genes: prs (B7G54_29075, A0A1X1P9R6)
  D-ribose 5-phosphate + ATP = 5-phospho-alpha-D-ribose 1-diphosphate + AMP + H(+) [RHEA:15609]
